1,6-anhydro-N-acetylmuramate degradation in Paludibacterium purpuratum

Class: Amino-sugar metabolism. Proteins placed by automatic annotation (unreviewed entries).

Member: anhydro-N-acetylmuramic acid kinase (EC 2.7.1.170). Genes: anmK (DFP86_112136, A0A4R7AZT6)
  1,6-anhydro-N-acetyl-beta-muramate + ATP + H2O = N-acetyl-D-muramate 6-phosphate + ADP + H(+) [RHEA:24952]
